# Nicotinate and nicotinamide metabolism - Flagellimonas marinaquae
KEGG pathway maqi00760
Organism: Flagellimonas marinaquae (Prokaryotes > Bacteria > Bacteroidota > Flagellimonas)
Derived from the reference map by orthology, which does not show that the pathway is active here.
Class: Metabolism > Metabolism of cofactors and vitamins

## NAD biosynthesis, aspartate => quinolinate => NAD (module M00115, partly present)
(1) L-Aspartate => Iminoaspartate. Reaction R00481 or R07410 or R07407. No gene is listed for this step.
(2) Iminoaspartate => Quinolinate. Reaction R04292. No gene is listed for this step.
(3) Quinolinate => Nicotinate D-ribonucleotide. Nicotinate D-ribonucleotide + Diphosphate + CO2 <=> Quinolinate + 5-Phospho-alpha-D-ribose 1-diphosphate (R03348, EC 2.4.2.19). Catalysed by nicotinate-nucleotide pyrophosphorylase (carboxylating): nadC (LDL77_00165).
(4) Nicotinate D-ribonucleotide <=> Deamino-NAD+. ATP + Nicotinate D-ribonucleotide <=> Diphosphate + Deamino-NAD+ (R03005, EC 2.7.7.18). Catalysed by nicotinate-nucleotide adenylyltransferase: LDL77_09865.
(5) Deamino-NAD+ => NAD+. ATP + Deamino-NAD+ + Ammonia <=> AMP + Diphosphate + NAD+ (R00189, EC 6.3.1.5). Catalysed by NAD+ synthase: nadE (LDL77_12610).

## Further reactions
* Nicotinate D-ribonucleotide => Nicotinate D-ribonucleoside. Nicotinate D-ribonucleotide + H2O <=> Nicotinate D-ribonucleoside + Orthophosphate (R03346, EC 3.1.3.5). Catalysed by 5'-nucleotidase: LDL77_19765; 5'/3'-nucleotidase: surE (LDL77_06270).
* Nicotinate D-ribonucleoside <=> Nicotinate. Nicotinate D-ribonucleoside + Orthophosphate <=> Nicotinate + alpha-D-Ribose 1-phosphate + H+ (R02295, EC 2.4.2.1). Catalysed by purine-nucleoside phosphorylase: LDL77_06560; purine-nucleoside phosphorylase: deoD (LDL77_13815).
* Nicotinamide D-ribonucleotide <=> NAD+. ATP + Nicotinamide D-ribonucleotide <=> Diphosphate + NAD+ (R00137, EC 2.7.7.18). Catalysed by nicotinate-nucleotide adenylyltransferase: LDL77_09865.
* NAD+ => NADP+. ATP + NAD+ <=> ADP + NADP+ (R00104, EC 2.7.1.23). Catalysed by NAD+ kinase: LDL77_12215.
* NAD+ => Nicotinamide. NAD+ + Histone N6-acetyl-L-lysine + H2O <=> Nicotinamide + Histone-L-lysine + O-Acetyl-ADP-ribose + H+ (R10633, EC 2.3.1.286). Catalysed by NAD-dependent protein deacetylase/lipoamidase: LDL77_00245.
* NAD+ => Nicotinamide. NAD+ + Protein N6-acetyl-L-lysine + H2O <=> Nicotinamide + Protein lysine + O-Acetyl-ADP-ribose + H+ (R10634, EC 2.3.1.286). Catalysed by NAD-dependent protein deacetylase/lipoamidase: LDL77_00245.
* Nicotinamide D-ribonucleotide => Nicotinamide-beta-riboside. Nicotinamide D-ribonucleotide + H2O <=> Nicotinamide-beta-riboside + Orthophosphate (R02323, EC 3.1.3.5). Catalysed by 5'-nucleotidase: LDL77_19765; 5'/3'-nucleotidase: surE.
* Nicotinamide-beta-riboside <=> Nicotinamide. Nicotinamide-beta-riboside + Orthophosphate <=> Nicotinamide + alpha-D-Ribose 1-phosphate (R02294, EC 2.4.2.1). Catalysed by purine-nucleoside phosphorylase: LDL77_06560; purine-nucleoside phosphorylase: deoD.
